Glutathione metabolism in Kordia algicida OT-1

Class: Sulfur metabolism. Proteins placed by automatic annotation (unreviewed entries).

Member: glutathione gamma-glutamate hydrolase (EC 3.4.19.13); gamma-glutamyltransferase (EC 2.3.2.2). Genes: KAOT1_08989 (A9E7V6)
  an S-substituted glutathione + H2O = an S-substituted L-cysteinylglycine + L-glutamate [RHEA:59468]
  an N-terminal (5-L-glutamyl)-[peptide] + an alpha-amino acid = 5-L-glutamyl amino acid + an N-terminal L-alpha-aminoacyl-[peptide] [RHEA:23904]
  glutathione + H2O = L-cysteinylglycine + L-glutamate [RHEA:28807]
